Organism: Physcomitrium patens
Source: MapMan bin assignment (MapMan 3, cosmoss V1.6)

Genes assigned to this bin (2):
- Pp1s47_241V6.1
- Pp1s36_299V6.1

MapMan bin: protein > synthesis > ribosomal protein > prokaryotic > unknown organellar > 30S subunit > S6
Identifier: 29.2.1.1.3.1.6
Parent bin: protein > synthesis > ribosomal protein > prokaryotic > unknown organellar > 30S subunit
